Pentose and glucuronate interconversions in Martelella mediterranea DSM 17316 MACL11
Subsystem of EMBL GEMs Martelella mediterranea DSM 17316 MACL11, a genome-scale metabolic model of Martelella mediterranea DSM 17316 MACL11. It holds 3 reactions and 3 genes.
The model file names no subsystems; reactions are grouped by the subsystem or pathway that their identifiers have in BiGG, VMH, KEGG or MetaCyc, so a group may be only a fragment of its pathway.

- H+ [extracellular space] + Ribitol [extracellular space] → H+ [cytosol] + Ribitol [cytosol]. Ribitol transport in via proton symporter, no gene assigned.
- NAD+ + Ribitol ⇌ H+ + NADH + D-Ribulose in the cytosol. Ribitol dehydrogenase (EC 1.1.1.56), encoded by WP_018062895.1.
- ATP + D-Ribulose → ADP + H+ + D-Ribulose 5-phosphate in the cytosol. RBK Dr (EC 2.7.1.16, 2.7.1.47), encoded by WP_018062896.1 or WP_018067594.1.